# Scf02068.g25613 targets

Organism: Utricularia gibba
Source: PlantRegMap
Method: promoter scan with the factor's binding motif, no further support

Genes with the motif in their promoter (502):
ctg13367.g26920, ctg16224.g27118, ctg19381.g27333, ctg23212.g27507, ctg23231.g27508, ctg23955.g27537, ctg25149.g27601, ctg35366.g27952, Scf00001.g150, Scf00001.g160, Scf00001.g163, Scf00001.g235, Scf00001.g251, Scf00001.g257, Scf00001.g368, Scf00001.g370, Scf00001.g4, Scf00002.g487, Scf00002.g488, Scf00003.g699, Scf00004.g798, Scf00004.g799, Scf00004.g851, Scf00004.g880, Scf00005.g1016,
Scf00005.g993, Scf00006.g1140, Scf00006.g1177, Scf00007.g1205, Scf00007.g1274, Scf00007.g1286, Scf00008.g1412, Scf00008.g1413, Scf00008.g1447, Scf00008.g1449, Scf00009.g1575, Scf00010.g1701, Scf00010.g1705, Scf00010.g1706, Scf00010.g1709, Scf00011.g1782, Scf00012.g1847, Scf00013.g1957, Scf00013.g1964, Scf00013.g2035, Scf00013.g2059, Scf00014.g2126, Scf00014.g2142, Scf00015.g2172, Scf00015.g2181,
Scf00015.g2182, Scf00015.g2183, Scf00015.g2185, Scf00015.g2186, Scf00015.g2203, Scf00016.g2322, Scf00017.g2510, Scf00018.g2540, Scf00018.g2553, Scf00018.g2607, Scf00019.g2674, Scf00019.g2720, Scf00020.g2771, Scf00020.g2790, Scf00021.g2945, Scf00021.g2946, Scf00026.g3401, Scf00026.g3420, Scf00026.g3423, Scf00027.g3465, Scf00027.g3478, Scf00028.g3563, Scf00029.g3658, Scf00029.g3659, Scf00029.g3676,
Scf00029.g3719, Scf00031.g3860, Scf00031.g3900, Scf00031.g3901, Scf00032.g3966, Scf00033.g4037, Scf00033.g4067, Scf00033.g4068, Scf00033.g4084, Scf00033.g4086, Scf00033.g4094, Scf00033.g4097, Scf00033.g4098, Scf00034.g4108, Scf00034.g4154, Scf00035.g4195, Scf00035.g4215, Scf00035.g4255, Scf00035.g4271, Scf00035.g4281, Scf00036.g4292, Scf00036.g4298, Scf00036.g4301, Scf00036.g4303, Scf00036.g4322,
Scf00036.g4323, Scf00036.g4356, Scf00037.g4393, Scf00037.g4422, Scf00038.g4481, Scf00038.g4533, Scf00040.g4634, Scf00040.g4651, Scf00040.g4664, Scf00040.g4695, Scf00042.g4811, Scf00042.g4820, Scf00042.g4863, Scf00043.g4876, Scf00043.g4906, Scf00043.g4919, Scf00044.g4981, Scf00045.g5050, Scf00046.g5132, Scf00047.g5206, Scf00047.g5250, Scf00048.g5321, Scf00048.g5337, Scf00048.g5344, Scf00049.g5378,
Scf00050.g5429, Scf00050.g5430, Scf00052.g5582, Scf00052.g5591, Scf00052.g5617, Scf00053.g5646, Scf00053.g5674, Scf00053.g5675, Scf00053.g5712, Scf00053.g5716, Scf00055.g5824, Scf00055.g5835, Scf00055.g5838, Scf00056.g5921, Scf00057.g5968, Scf00057.g5994, Scf00058.g6008, Scf00058.g6009, Scf00058.g6017, Scf00058.g6018, Scf00058.g6019, Scf00058.g6032, Scf00059.g6074, Scf00060.g6187, Scf00061.g6246,
Scf00063.g6401, Scf00064.g6424, Scf00064.g6484, Scf00066.g6565, Scf00066.g6582, Scf00069.g6761, Scf00070.g6783, Scf00071.g6824, Scf00071.g6825, Scf00071.g6827, Scf00075.g7067, Scf00076.g7095, Scf00076.g7135, Scf00076.g7136, Scf00078.g7236, Scf00078.g7257, Scf00079.g7276, Scf00080.g7329, Scf00080.g7330, Scf00080.g7362, Scf00080.g7363, Scf00081.g7429, Scf00082.g7449, Scf00082.g7501, Scf00083.g7524,
Scf00083.g7575, Scf00083.g7576, Scf00085.g7657, Scf00087.g7744, Scf00088.g7819, Scf00093.g8060, Scf00095.g8181, Scf00103.g8621, Scf00105.g8702, Scf00105.g8703, Scf00105.g8721, Scf00105.g8743, Scf00107.g8801, Scf00108.g8859, Scf00112.g9035, Scf00113.g9128, Scf00115.g9200, Scf00116.g9254, Scf00118.g9340, Scf00119.g9395, Scf00120.g9434, Scf00121.g9492, Scf00121.g9499, Scf00121.g9506, Scf00123.g9614,
Scf00126.g9729, Scf00128.g9802, Scf00128.g9806, Scf00129.g9859, Scf00129.g9862, Scf00130.g9901, Scf00133.g10043, Scf00135.g10121, Scf00137.g10151, Scf00137.g10152, Scf00145.g10461, Scf00146.g10464, Scf00146.g10498, Scf00147.g10507, Scf00148.g10567, Scf00148.g10568, Scf00148.g10578, Scf00148.g10579, Scf00148.g10580, Scf00149.g10610, Scf00150.g10657, Scf00153.g10753, Scf00154.g10778, Scf00155.g10821, Scf00155.g10830,
Scf00156.g10886, Scf00157.g10891, Scf00160.g11033, Scf00161.g11070, Scf00166.g11262, Scf00167.g11289, Scf00167.g11314, Scf00169.g11384, Scf00171.g11435, Scf00172.g11464, Scf00173.g11480, Scf00173.g11491, Scf00173.g11492, Scf00174.g11522, Scf00177.g11563, Scf00178.g11639, Scf00179.g11652, Scf00183.g11762, Scf00184.g11770, Scf00184.g11781, Scf00185.g11802, Scf00185.g11815, Scf00191.g12017, Scf00192.g12044, Scf00195.g12142,
Scf00197.g12219, Scf00197.g12240, Scf00200.g12328, Scf00202.g12386, Scf00205.g12518, Scf00207.g12581, Scf00210.g12658, Scf00211.g12695, Scf00211.g12696, Scf00212.g12740, Scf00216.g12858, Scf00221.g13029, Scf00225.g13119, Scf00227.g13178, Scf00228.g13196, Scf00238.g13503, Scf00238.g13510, Scf00251.g13818, Scf00253.g13845, Scf00253.g13870, Scf00258.g13972, Scf00259.g14007, Scf00260.g14022, Scf00260.g14023, Scf00260.g14036,
Scf00269.g14261, Scf00272.g14326, Scf00277.g14447, Scf00277.g14448, Scf00277.g14451, Scf00281.g14563, Scf00282.g14577, Scf00282.g14596, Scf00293.g14813, Scf00294.g14864, Scf00305.g15117, Scf00305.g15121, Scf00308.g15180, Scf00309.g15211, Scf00316.g15335, Scf00317.g15357, Scf00318.g15362, Scf00319.g15396, Scf00320.g15401, Scf00321.g15427, Scf00325.g15522, Scf00330.g15619, Scf00336.g15743, Scf00339.g15792, Scf00341.g15847,
Scf00343.g15894, Scf00343.g15895, Scf00351.g16047, Scf00351.g16065, Scf00352.g16075, Scf00354.g16136, Scf00354.g16137, Scf00360.g16249, Scf00362.g16287, Scf00363.g16306, Scf00375.g16520, Scf00375.g16522, Scf00375.g16523, Scf00377.g16566, Scf00377.g16567, Scf00378.g16579, Scf00378.g16583, Scf00380.g16622, Scf00380.g16623, Scf00384.g16714, Scf00384.g16715, Scf00388.g16777, Scf00390.g16820, Scf00390.g16821, Scf00393.g16856,
Scf00394.g16881, Scf00394.g16892, Scf00397.g16953, Scf00400.g17020, Scf00402.g17055, Scf00403.g17064, Scf00403.g17076, Scf00420.g17371, Scf00420.g17374, Scf00421.g17385, Scf00422.g17407, Scf00422.g17408, Scf00422.g17414, Scf00423.g17418, Scf00430.g17530, Scf00430.g17540, Scf00434.g17614, Scf00440.g17721, Scf00442.g17748, Scf00443.g17771, Scf00448.g17851, Scf00448.g17857, Scf00450.g17892, Scf00456.g17998, Scf00458.g18022,
Scf00462.g18080, Scf00464.g18102, Scf00472.g18236, Scf00473.g18241, Scf00476.g18288, Scf00481.g18352, Scf00484.g18416, Scf00498.g18651, Scf00506.g18757, Scf00509.g18799, Scf00510.g18813, Scf00512.g18847, Scf00513.g18857, Scf00514.g18885, Scf00514.g18886, Scf00514.g18887, Scf00522.g18994, Scf00527.g19035, Scf00531.g19081, Scf00536.g19159, Scf00536.g19160, Scf00537.g19169, Scf00538.g19183, Scf00540.g19207, Scf00544.g19277,
Scf00552.g19367, Scf00555.g19408, Scf00559.g19441, Scf00559.g19442, Scf00560.g19460, Scf00565.g19524, Scf00569.g19567, Scf00574.g19640, Scf00575.g19664, Scf00588.g19821, Scf00591.g19851, Scf00594.g19882, Scf00601.g19961, Scf00602.g19973, Scf00602.g19975, Scf00603.g19985, Scf00606.g20015, Scf00635.g20310, Scf00637.g20320, Scf00639.g20344, Scf00642.g20389, Scf00645.g20411, Scf00648.g20443, Scf00655.g20523, Scf00657.g20543,
Scf00663.g20611, Scf00665.g20624, Scf00669.g20661, Scf00671.g20684, Scf00674.g20703, Scf00676.g20724, Scf00698.g20921, Scf00705.g20984, Scf00707.g21008, Scf00715.g21072, Scf00719.g21111, Scf00737.g21295, Scf00752.g21423, Scf00752.g21427, Scf00752.g21430, Scf00755.g21453, Scf00760.g21500, Scf00779.g21674, Scf00780.g21679, Scf00780.g21680, Scf00781.g21697, Scf00783.g21716, Scf00783.g21717, Scf00785.g21733, Scf00795.g21825,
Scf00806.g21917, Scf00806.g21919, Scf00818.g22010, Scf00826.g22053, Scf00838.g22136, Scf00849.g22243, Scf00860.g22308, Scf00863.g22325, Scf00880.g22446, Scf00892.g22538, Scf00892.g22539, Scf00905.g22624, Scf00912.g22673, Scf00922.g22743, Scf00946.g22872, Scf00963.g22997, Scf00965.g23008, Scf00977.g23073, Scf00993.g23163, Scf01003.g23208, Scf01003.g23209, Scf01040.g23416, Scf01047.g23444, Scf01050.g23469, Scf01057.g23498,
Scf01083.g23630, Scf01083.g23635, Scf01128.g23845, Scf01133.g23861, Scf01134.g23869, Scf01136.g23880, Scf01152.g23961, Scf01152.g23965, Scf01154.g23970, Scf01188.g24091, Scf01196.g24126, Scf01211.g24183, Scf01211.g24184, Scf01226.g24228, Scf01236.g24261, Scf01259.g24327, Scf01262.g24342, Scf01264.g24348, Scf01307.g24466, Scf01315.g24488, Scf01342.g24572, Scf01349.g24587, Scf01360.g24614, Scf01396.g24702, Scf01397.g24706,
Scf01415.g24759, Scf01416.g24761, Scf01445.g24835, Scf01462.g24869, Scf01487.g24915, Scf01491.g24925, Scf01497.g24936, Scf01504.g24952, Scf01509.g24966, Scf01515.g24982, Scf01661.g25195, Scf01895.g25464, Scf01941.g25506, Scf01988.g25548, Scf02162.g25695, Scf02174.g25703, Scf02192.g25709, Scf02237.g25733, Scf02373.g25813, Scf02461.g25862, Scf02490.g25886, Scf02531.g25904, Scf02628.g25945, Scf02630.g25948, Scf02760.g26001,
Scf02908.g26057, Scf03485.g26230
